Chromatin organisation > histone chaperone activities > FACT histone chaperone complex > component SPT16
Eragrostis curvula, MapMan bin assignment (PLAZA 5.0)

Identifier: 12.2.2.1
Parent bin: Chromatin organisation > histone chaperone activities > FACT histone chaperone complex

Genes assigned to this bin (2):
- EJB05_37086
- EJB05_01802
